Organism: Lactobacillus rodentium. Proteins placed by automatic annotation (unreviewed entries).

Member: D-alanine--[D-alanyl-carrier protein] ligase (EC 6.2.1.54). Genes: dltA (LrDSM24759_07780, A0A2Z6T6P2)
  holo-[D-alanyl-carrier protein] + D-alanine + ATP = D-alanyl-[D-alanyl-carrier protein] + AMP + diphosphate [RHEA:55132]
Other members. Genes: dltD (LrDSM24759_07750, A0A2Z6T7W5), dltB (LrDSM24759_07770, A0A2Z6TAC3), dltC (LrDSM24759_07760, A0A2Z6TFQ4)

Pathway: lipoteichoic acid biosynthesis (cell wall biogenesis) in Lactobacillus rodentium.
